Organism: Mycobacterium decipiens. Proteins placed by automatic annotation (unreviewed entries).

Sub-pathway: carbamoyl phosphate from L-arginine
Step 1 of 2: arginine deiminase (EC 3.5.3.6). Genes: arcA (B8W66_10950, A0A1X2LV99)
  L-arginine + H2O = L-citrulline + NH4(+) [RHEA:19597]

Pathway: L-arginine degradation via ADI pathway (amino-acid degradation) in Mycobacterium decipiens.
